L-arginine degradation via ADI pathway in Secundilactobacillus mixtipabuli

Class: Amino-acid degradation. Proteins placed by automatic annotation (unreviewed entries).

Sub-pathway: carbamoyl phosphate from L-arginine
Step 1 of 2: arginine deiminase (EC 3.5.3.6). Genes: arcA_1 (IWT30_00699, A0A1Z5IB45), arcA_2 (IWT30_01353, A0A1Z5ICD9)
  L-arginine + H2O = L-citrulline + NH4(+) [RHEA:19597]
